Organism: Swaminathania salitolerans. Proteins placed by automatic annotation (unreviewed entries).

Member: glycine hydroxymethyltransferase (EC 2.1.2.1); D-alanine 2-hydroxymethyltransferase (EC 2.1.2.7). Genes: glyA (SSA02_08690, A0A511BMZ2)
  (6R)-5,10-methylene-5,6,7,8-tetrahydrofolate + glycine + H2O = (6S)-5,6,7,8-tetrahydrofolate + L-serine [RHEA:15481]
  (6R)-5,10-methylene-5,6,7,8-tetrahydrofolate + D-alanine + H2O = 2-methylserine + (6S)-5,6,7,8-tetrahydrofolate [RHEA:10064]
Member: methenyltetrahydrofolate cyclohydrolase (EC 3.5.4.9); methylenetetrahydrofolate dehydrogenase (NADP(+)) (EC 1.5.1.5). Genes: folD (SSA02_15730, A0A511BQ11)
  (6R)-5,10-methenyltetrahydrofolate + H2O = (6R)-10-formyltetrahydrofolate + H(+) [RHEA:23700]
  (6R)-5,10-methylene-5,6,7,8-tetrahydrofolate + NADP(+) = (6R)-5,10-methenyltetrahydrofolate + NADPH [RHEA:22812]
Other members. Genes: SSA02_15740 (A0A511BQ00)

Pathway: tetrahydrofolate interconversion (one-carbon metabolism) in Swaminathania salitolerans.
